Thoc1
Organism: Mus musculus (translated from human by orthology)
Identifier: Q8R3N6
Protein name: THO complex subunit 1

Regulation collected from pathway and interaction resources:
- Signalling regulators without a cited paper, each activates Thoc1: Frk [Wang]
- Ar (Androgen receptor) regulates transcription of Thoc1 [HTRIdb; PMID 20610535]
- Cebpa (CCAAT/enhancer-binding protein alpha) induces transcription of Thoc1 [DoRothEA-A, HTRI, HTRIdb, PAZAR, DoRothEA confidence A; PMID 17242690]
- Rela (Transcription factor p65) induces transcription of Thoc1 [ExTRI, IntAct, JASPAR, DoRothEA confidence C; PMID 22952718]
- Binding partners, no direction known: Moap1 [HuRI, IntAct; PMID 25416956, 31515488, 32296183]; Rb1 [HPRD, Lit-BM-17, SPIKE; PMID 7525595, 16189514]; Thoc3 [HINT, SPIKE; PMID 26496610, 33961781, 16189514]; Thoc5 [HINT, IntAct, Lit-BM-17, SPIKE; PMID 19059247, 19165146, 23299939, 26496610, 33191911, 33961781, 37020021, 22365833, 15998806]